Regulon: Phvul.006G123700 targets
Species: Phaseolus vulgaris
Database: PlantRegMap
Method: promoter scan with the factor's binding motif, no further support

Genes with the motif in their promoter (128):
Phvul.001G010300, Phvul.001G027500, Phvul.001G075500, Phvul.001G084000, Phvul.001G087900, Phvul.001G091200, Phvul.001G099400, Phvul.001G103700, Phvul.001G107600, Phvul.001G137200, Phvul.001G149600, Phvul.001G188800, Phvul.001G221200, Phvul.001G244600, Phvul.001G248100, Phvul.001G262100, Phvul.001G269000, Phvul.002G041500, Phvul.002G065200, Phvul.002G067600, Phvul.002G070000, Phvul.002G076300, Phvul.002G094500, Phvul.002G112200, Phvul.002G125900,
Phvul.002G136300, Phvul.002G137900, Phvul.002G150200, Phvul.002G154300, Phvul.002G158700, Phvul.002G172400, Phvul.002G177900, Phvul.002G180800, Phvul.002G225800, Phvul.002G273500, Phvul.002G299100, Phvul.003G010100, Phvul.003G023200, Phvul.003G063700, Phvul.003G070600, Phvul.003G101800, Phvul.003G110500, Phvul.003G118800, Phvul.003G173000, Phvul.003G219700, Phvul.003G225400, Phvul.003G268600, Phvul.003G288200, Phvul.003G292800, Phvul.004G000300,
Phvul.004G005900, Phvul.004G025300, Phvul.004G044200, Phvul.004G051400, Phvul.004G064700, Phvul.004G068000, Phvul.004G144400, Phvul.004G170000, Phvul.005G023600, Phvul.005G053400, Phvul.005G053800, Phvul.005G058800, Phvul.005G089700, Phvul.005G093000, Phvul.005G098200, Phvul.005G098300, Phvul.006G027100, Phvul.006G055700, Phvul.006G109500, Phvul.006G131000, Phvul.006G146900, Phvul.006G164600, Phvul.006G177500, Phvul.006G208000, Phvul.006G212500,
Phvul.007G003500, Phvul.007G023500, Phvul.007G091400, Phvul.007G116900, Phvul.007G149500, Phvul.007G152600, Phvul.007G220500, Phvul.007G224900, Phvul.007G240100, Phvul.007G242500, Phvul.007G259100, Phvul.007G270900, Phvul.008G002600, Phvul.008G004300, Phvul.008G015700, Phvul.008G056000, Phvul.008G066400, Phvul.008G083300, Phvul.008G107800, Phvul.008G126100, Phvul.008G163400, Phvul.008G196300, Phvul.008G218500, Phvul.008G222300, Phvul.008G233100,
Phvul.008G276400, Phvul.008G288400, Phvul.009G012200, Phvul.009G016200, Phvul.009G050700, Phvul.009G058900, Phvul.009G094500, Phvul.009G124500, Phvul.009G131300, Phvul.009G140300, Phvul.009G167800, Phvul.009G205300, Phvul.009G209400, Phvul.009G215700, Phvul.009G248000, Phvul.010G006300, Phvul.010G011100, Phvul.010G069000, Phvul.010G086300, Phvul.010G101700, Phvul.010G114200, Phvul.010G118600, Phvul.011G111300, Phvul.011G123700, Phvul.011G142600,
Phvul.011G143800, Phvul.011G173100, Phvul.011G216600
